Pathway: Galactose metabolism - Pyrococcus yayanosii
KEGG pathway pya00052
Organism: Pyrococcus yayanosii (Prokaryotes > Archaea > Methanobacteriota > Pyrococcus)
Projected from a reference pathway through KEGG orthologs, so not all of it need apply to this organism.
Class: Metabolism > Carbohydrate metabolism

## Reactions
  UDP-alpha-D-galactose <=> UDP-glucose. UDP-glucose <=> UDP-alpha-D-galactose (R00291, EC 5.1.3.2). Catalysed by UDP-glucose 4-epimerase: PYCH_01750, PYCH_12610.
  D-Glucose 1-phosphate <=> UDP-glucose. UTP + D-Glucose 1-phosphate <=> Diphosphate + UDP-glucose (R00289, EC 2.7.7.9). Catalysed by UTP--glucose-1-phosphate uridylyltransferase: PYCH_17670.
  D-Glucose 1-phosphate <=> alpha-D-Glucose 6-phosphate (R00959, EC 5.4.2.2). Catalysed by phosphomannomutase / phosphoglucomutase: PYCH_06990.
